Glycosylphosphatidylinositol-anchor biosynthesis in Thermogemmatispora aurantia

Class: Glycolipid biosynthesis. Proteins placed by automatic annotation (unreviewed entries).

Other members. Genes: KTAU_00070 (A0A5J4JTK4), KTAU_21900 (A0A5J4K7K9), KTAU_18140 (A0A5J4K926)
